Gluconeogenesis in Halorubrum kocurii JCM 14978

Class: Carbohydrate biosynthesis. Proteins placed by automatic annotation (unreviewed entries).

Member: pyruvate, water dikinase (EC 2.7.9.2). Genes: C468_12352 (M0NWA7)
  pyruvate + ATP + H2O = phosphoenolpyruvate + AMP + phosphate + 2 H(+) [RHEA:11364]
Member: glucose-6-phosphate isomerase (EC 5.3.1.9). Genes: pgi (C468_04404, M0PC39)
  alpha-D-glucose 6-phosphate = beta-D-fructose 6-phosphate [RHEA:11816]
Member: triose-phosphate isomerase (EC 5.3.1.1). Genes: tpiA (C468_12864, M0NRM1)
  D-glyceraldehyde 3-phosphate = dihydroxyacetone phosphate [RHEA:18585]
